Urea degradation in Marinobacterium lutimaris

Class: Nitrogen metabolism. Proteins placed by automatic annotation (unreviewed entries).

Sub-pathway: CO(2) and NH(3) from urea (urease route)
Step 1 of 1: urease (EC 3.5.1.5). Genes: ureB (SAMN05444390_101623, A0A1H5V4Z5), ureC (SAMN05444390_101624, A0A1H5V6W4), ureA (SAMN05444390_101622, A0A1H5V7I6)
  urea + 2 H2O + H(+) = hydrogencarbonate + 2 NH4(+) [RHEA:20557]
